Acinetobacter lactucae 2024CK-01095
===================================

Carbohydrate-active enzymes of this genome, by CAZy family (locus or protein name [GenBank protein]).
Taxonomy ID: 1785128
Lineage: cellular organisms; Bacteria; Pseudomonadati; Pseudomonadota; Gammaproteobacteria; Moraxellales; Moraxellaceae; Acinetobacter; Acinetobacter calcoaceticus/baumannii complex
Glycoside Hydrolases (GH) in 13 proteins; GlycosylTransferases (GT) in 24 proteins; Carbohydrate Esterases (CE) in 3 proteins; Carbohydrate-Binding Modules (CBM) in 7 proteins

GH3
  ACEN3H_15895 (NagZ) [XFE08042.1]
GH23
  ACEN3H_02525 [XFE08977.1]
  ACEN3H_04210 [XFE09276.1]
  ACEN3H_04225 [XFE09279.1]
  ACEN3H_17435 [XFE08330.1]
GH23+CBM50+CBM50+CBM50+CBM50+CBM50+CBM50+CBM50+CBM50
  ACEN3H_12875 [XFE07495.1]
GH24
  ACEN3H_06925 [XFE09788.1]
GH25
  ACEN3H_17385 [XFE08321.1]
GH103
  ACEN3H_18360 [XFE08494.1]
  ACEN3H_05760 (MltB) [XFE09566.1]
GH108
  ACEN3H_11940 [XFE07327.1]
GT2
  ACEN3H_15795 [XFE08023.1]
  ACEN3H_13475 (PgaC) [XFE07608.1]
  ACEN3H_06485 (PgaC) [XFE09702.1]
  ACEN3H_11850 [XFE07309.1]
  ACEN3H_04880 [XFE09400.1]
  ACEN3H_02925 [XFE09043.1]
GT4
  ACEN3H_18050 [XFE08440.1]
  ACEN3H_18035 [XFE08437.1]
  ACEN3H_16210 [XFE08105.1]
  ACEN3H_02930 [XFE09044.1]
  ACEN3H_15885 [XFE10331.1]
  ACEN3H_18045 [XFE08439.1]
GT19
  ACEN3H_09300 (LpxB) [XFE06827.1]
GT20
  ACEN3H_14290 [XFE07758.1]
GT25
  ACEN3H_02940 [XFE09046.1]
GT28
  ACEN3H_00720 (MurG) [XFE08648.1]
GT30
  ACEN3H_00840 [XFE08671.1]
GT51
  ACEN3H_13225 (MtgA) [XFE07562.1]
  ACEN3H_01650 (PonA) [XFE08816.1]
  ACEN3H_05935 (MrcB) [XFE09599.1]
GT119
  ACEN3H_05765 (RodA) [XFE09567.1]
  ACEN3H_17155 (FtsW) [XFE08275.1]
GT132
  ACEN3H_18060 [XFE08442.1]
GTnc
  ACEN3H_02945 [XFE09047.1]
CE4
  ACEN3H_00640 (PuuE) [XFE08632.1]
CE4+GH153
  ACEN3H_13480 (PgaB) [XFE07609.1]
CE11
  ACEN3H_00750 (LpxC) [XFE08654.1]
CBM50
  ACEN3H_01500 [XFE10224.1]
  ACEN3H_05155 [XFE09455.1]
  ACEN3H_14205 (LysM) [XFE07741.1]
  ACEN3H_17505 [XFE08338.1]
CBM50+CBM50
  ACEN3H_12680 [XFE07461.1]
CBM50+GH24
  ACEN3H_00575 [XFE08619.1]